Na+-translocating Fd:NADH oxidoreductase in Alistipes finegoldii DSM 17242

Genome GCF_000265365.1 (Bacteroidota); 6 of 6 orthologous groups present.

- RnfA, Na+-translocating ferredoxin:NAD+ oxidoreductase RNF, RnfA subunit (COG4657; EC 7.2.1.2): ALFI_RS00700 (WP_009598921.1, 192 aa)
- RnfB, Na+-translocating ferredoxin:NAD+ oxidoreductase RNF, RnfB subunit (COG2878; EC 7.2.1.2): ALFI_RS00725 (WP_009598803.1, 361 aa)
- RnfC, Na+-translocating ferredoxin:NAD+ oxidoreductase  RNF, RnfC subunit (COG4656; EC 7.2.1.2): ALFI_RS00720 (WP_014774366.1, 447 aa)
- RnfD, Na+-translocating ferredoxin:NAD+ oxidoreductase  RNF, RnfD subunit (COG4658; EC 7.2.1.2): ALFI_RS00715 (WP_014774365.1, 323 aa)
- RnfE, Na+-translocating ferredoxin:NAD+ oxidoreductase  RNF, RnfE subunit (COG4660; EC 7.2.1.2): ALFI_RS00705 (WP_009598807.1, 194 aa)
- RnfG, Na+-translocating ferredoxin:NAD+ oxidoreductase RNF, RnfG subunit (COG4659; EC 7.2.1.2): ALFI_RS00710 (WP_237959040.1, 225 aa)
